beta-Lactam resistance - Vermiphilus pyriformis
KEGG pathway vpm01501
Organism: Vermiphilus pyriformis (Prokaryotes > Bacteria > Bacteria incertae sedis > Vermiphilus)
Derived from the reference map by orthology, which does not show that the pathway is active here.
Class: Human Diseases > Drug resistance: antimicrobial

## Interactions and regulation (reference wiring, genes placed by orthology)
  Key: -> activation, -| inhibition, => induced expression, =| repressed expression, --- binding, -+- dissociation, ..> indirect effect, -/- lost interaction, ... state change.
  beta-Lactam antibiotics -| KG892_02070 [mrcA]; KG892_01120 [mrdA]; KG892_04480 [ftsI]; KG892_05145 [abcA]

## Genes
  KG892_05145: ABC transporter ATP-binding protein [K18104; EC 7.6.2.2]
  KG892_02070: transglycosylase domain-containing protein [K05366; EC 2.4.99.28, 3.4.16.4]
  KG892_01120: hypothetical protein [K05515; EC 3.4.16.4]
  KG892_04480: penicillin-binding protein 2 [K03587; EC 3.4.16.4]
